One subsystem of Gut microbiome atlas model msp_1891, a genome-scale metabolic model of unclassified Blautia (metagenomic species pangenome msp_1891): 9 reactions.
The model file names no subsystems; reactions are grouped by the subsystem or pathway that their identifiers have in BiGG, VMH, KEGG or MetaCyc, so a group may be only a fragment of its pathway.

- ATP + Toxopyrimidine → ADP + 4-Amino-5-phosphomethyl-2-methylpyrimidine in the cytosol. ATP:4-amino-5-hydroxymethyl-2-methylpyrimidine 5-phosphotransferase (EC 2.7.1.49), no gene assigned.
- ATP + 4-Amino-5-phosphomethyl-2-methylpyrimidine ⇌ ADP + 4-Amino-2-methyl-5-diphosphomethylpyrimidine in the cytosol. ATP:4-amino-2-methyl-5-phosphomethylpyrimidine phosphotransferase (EC 2.7.4.7), no gene assigned.
- H+ + 4-Methyl-5--2-phosphoethyl-thiazole + 4-Amino-2-methyl-5-diphosphomethylpyrimidine ⇌ PPi + Thiamine phosphate in the cytosol. 2-Methyl-4-amino-5-hydroxymethylpyrimidine-diphosphate:4-methyl-5- (EC 2.5.1.3), no gene assigned.
- H2O + Thiamine phosphate → Phosphate + H+ + Thiamin in the cytosol. thiamin phosphatase, extracellular (EC 3.1.3.-, 3.1.3.2), no gene assigned.
- ATP + Thiamin → AMP + TPP in the cytosol. ATP:thiamin pyrophosphotransferase (EC 2.7.6.2), no gene assigned.
- H2O + TPP → Phosphate + H+ + Thiamine phosphate in the cytosol. Thiamin diphosphate phosphohydrolase (EC 3.6.1.15), no gene assigned.
- ATP + TPP ⇌ ADP + Thiamin triphosphate in the cytosol. ATP:thiamin pyrophosphotransferase (EC 2.7.4.15, 2.7.6.2), no gene assigned.
- Pyruvate + H+ + Glyceraldehyde3-phosphate → CO2 + 1-deoxy-D-xylulose5-phosphate in the cytosol. 1-Deoxy-D-xylulose-5-phosphate pyruvate-lyase (carboxylating) (EC 2.2.1.7), no gene assigned.
- L-Cysteine + C15811 ⇌ L-Alanine + C15812 in the cytosol. L-cysteine:[ThiI] sulfurtransferase (EC 2.8.1.7), no gene assigned.

Subsystem: Thiamine metabolism